A KEGG organism pathway
Organism: Dickeya zeae (Prokaryotes > Bacteria > Enterobacteria > Dickeya)
The steps and any description are KEGG's general ones. This genome's genes are matched to them by orthology.
Only part of this genome's gene assignments is listed here.

Reactions:
- Propenoyl-CoA <=> 3-Hydroxypropionyl-CoA. 3-Hydroxypropionyl-CoA <=> Propenoyl-CoA + H2O (R03045, EC 4.2.1.17). Catalysed by 3-hydroxyacyl-CoA dehydrogenase / enoyl-CoA hydratase / 3-hydroxybutyryl-CoA epimerase: fadJ (W909_13690); 3-hydroxyacyl-CoA dehydrogenase / enoyl-CoA hydratase / 3-hydroxybutyryl-CoA epimerase / enoyl-CoA isomerase: fadB (W909_00985).
- beta-Alanine <=> 3-Oxopropanoate. beta-Alanine + 2-Oxoglutarate <=> 3-Oxopropanoate + L-Glutamate (R00908, EC 2.6.1.19). Catalysed by 4-aminobutyrate aminotransferase: W909_10875.
- beta-Alanine => Pantothenate. ATP + (R)-Pantoate + beta-Alanine <=> AMP + Diphosphate + Pantothenate (R02473, EC 6.3.2.1). Catalysed by pantoate--beta-alanine ligase: panC (W909_05085).

Name of this pathway: beta-Alanine metabolism - Dickeya zeae
KEGG pathway dzc00410
Class: Metabolism > Metabolism of other amino acids
